Organism: Hydrogenophilus thermoluteolus TH-1, genome GCF_003574215.1 (Other_Proteobacteria); 3 of 7 orthologous groups of one pathway present.

- RidA, Enamine deaminase RidA (COG0251; EC 3.5.99.10): HPTL_RS05185 (WP_119335023.1, 126 aa)
  (1) 2-iminobutanoate + H2O = 2-oxobutanoate + NH4(+). (2) 2-iminopropanoate + H2O = pyruvate + NH4(+)
- NfnB, Malonic semialdehyde reductase (COG0778; EC 1.1.1.298): HPTL_RS03100 (WP_232000010.1, 197 aa), HPTL_RS05250 (WP_119335033.1, 221 aa), HPTL_RS10095 (WP_119335863.1, 232 aa)
  3-hydroxypropanoate + NADP(+) = 3-oxopropanoate + NADPH + H(+)
- RutF, NADH-flavin reductase (COG1853; EC 1.5.1.42): HPTL_RS10400 (WP_119335909.1, 163 aa)
  FMNH2 + NAD(+) = FMN + NADH + 2 H(+)
Not found in this genome: SsuD (COG2141), PncA (COG1335), YdfG (COG4221), UraA (COG2233)

Pathway or system: Pyrimidine degradation.
